Fatty acid beta-oxidation in Manganibacter manganicus

Class: Lipid metabolism. Proteins placed by automatic annotation (unreviewed entries).

Member: 3-hydroxyacyl-CoA dehydrogenase (EC 1.1.1.35). Genes: BFN67_07070 (A0A1V8RKC6)
  a (3S)-3-hydroxyacyl-CoA + NAD(+) = a 3-oxoacyl-CoA + NADH + H(+) [RHEA:22432]
